Pathway: Biotin metabolism - Salarchaeum sp. JOR-1
KEGG pathway salr00780
Organism: Salarchaeum sp. JOR-1 (Prokaryotes > Archaea > Methanobacteriota > Salarchaeum)
Genes are placed on KEGG's reference pathway by orthology. The organism may not use every step.
Class: Metabolism > Metabolism of cofactors and vitamins

Biotin (vitamin H or vitamin B7) is the essential cofactor of biotin-dependent carboxylases, such as pyruvate carboxylase and acetyl-CoA carboxylase. Mammals cannot synthesize biotin, while in bacteria, fungi, and plants it is synthesized from pimelate thioester through different pathways. In E. coli and many organisms, pimelate thioester is derived from malonyl-ACP. The pathway starts with the methylation to malonyl-ACP methyl ester, followed by the fatty acid chain elongation cycle to form pimeloyl-ACP methyl ester, which is then demethylated to form pimeloyl-ACP. Pimeloyl-ACP is converted to biotin through the final four steps in the biotin bicyclic ring assembly, which are conserved among biotin-producing organisms. In B. subtilis, biotin is derived from pimeloyl-ACP formed by oxidative cleavage of long-chain acyl-ACPs. Some bacteria synthesize biotin from pimeloyl-CoA derived from pimelate. Biotin is covalently attached to biotin-dependent carboxylase by biotin protein ligase, also known as holocarboxylase synthase in mammals, to form an active holocarboxylase. After degradation of the biotinylated carboxylase into biocytin, it is further degraded by biotinidase to release free biotin, which is recycled in holocarboxylase synthesis. Biotin is catabolized by beta-oxidation of the valeric acid side chain or oxidation of sulfur in the heterocyclic ring.

Reactions:
- 3-Ketoglutaryl-[acp] methyl ester => 3-Hydroxyglutaryl-[acp] methyl ester. 3-Ketoglutaryl-[acp] methyl ester + NADPH + H+ <=> 3-Hydroxyglutaryl-[acp] methyl ester + NADP+ (R10116, EC 1.1.1.100). Catalysed by 3-oxoacyl-[acyl-carrier protein] reductase: FQU85_02855, FQU85_03065.
- 3-Ketopimeloyl-[acp] methyl ester => 3-Hydroxypimeloyl-[acp] methyl ester. 3-Ketopimeloyl-[acp] methyl ester + NADPH + H+ <=> 3-Hydroxypimeloyl-[acp] methyl ester + NADP+ (R10120, EC 1.1.1.100). Catalysed by 3-oxoacyl-[acyl-carrier protein] reductase: FQU85_02855, FQU85_03065.
- Biotin => Biotinyl-5'-AMP. ATP + Biotin <=> Diphosphate + Biotinyl-5'-AMP (R01074, EC 6.3.4.15). Catalysed by BirA family transcriptional regulator, biotin operon repressor / biotin---[acetyl-CoA-carboxylase] ligase: FQU85_12650.
- Biotinyl-5'-AMP => Holo-[carboxylase]. Biotinyl-5'-AMP + Apo-[carboxylase] <=> AMP + Holo-[carboxylase] (R05145, EC 6.3.4.15). Catalysed by BirA family transcriptional regulator, biotin operon repressor / biotin---[acetyl-CoA-carboxylase] ligase: FQU85_12650.
